A KEGG organism pathway
Organism: Glutamicibacter arilaitensis (Prokaryotes > Bacteria > Actinomycetota > Glutamicibacter)
The steps and any description are KEGG's general ones. This genome's genes are matched to them by orthology.

## Reaction sequence 1 (genes listed for only part of it)
(1) L-Glutamate => 4-Aminobutanoate. Reaction R00261. No gene is listed for this step.
(2) 4-Aminobutanoate <=> Succinate semialdehyde. 4-Aminobutanoate + 2-Oxoglutarate <=> Succinate semialdehyde + L-Glutamate (R01648, EC 2.6.1.19). Catalysed by 4-aminobutyrate aminotransferase / (S)-3-amino-2-methylpropionate transaminase / 5-aminovalerate transaminase: gabT (AARI_24090).
(3) Succinate semialdehyde => Succinate. Succinate semialdehyde + NAD+ + H2O <=> Succinate + NADH + H+ (R00713, EC 1.2.1.16). Catalysed by succinate-semialdehyde dehydrogenase / glutarate-semialdehyde dehydrogenase: gabD (AARI_07830), gabD (AARI_26540), gabD (AARI_31350). Alternatively: Succinate semialdehyde + NADP+ + H2O <=> Succinate + NADPH + H+ (R00714, EC 1.2.1.16, 1.2.1.79). Catalysed by succinate-semialdehyde dehydrogenase / glutarate-semialdehyde dehydrogenase: gabD.

## Further reactions
  L-Glutamate <=> Ammonia + 2-Oxoglutarate. L-Glutamate + NAD+ + H2O <=> 2-Oxoglutarate + Ammonia + NADH + H+ (R00243, EC 1.4.1.2). Catalysed by glutamate dehydrogenase: gdh (AARI_20900).
  L-Glutamate <=> Ammonia + 2-Oxoglutarate. L-Glutamate + NADP+ + H2O <=> 2-Oxoglutarate + Ammonia + NADPH + H+ (R00248, EC 1.4.1.13, 1.4.1.4). Catalysed by glutamate dehydrogenase (NADP+): gdhA (AARI_24680); glutamate synthase (NADPH) large chain: gltB (AARI_19430); glutamate synthase (NADPH) small chain: gltD (AARI_19420).
  L-Glutamine + 2-Oxoglutarate => L-Glutamate. 2 L-Glutamate + NADP+ <=> L-Glutamine + 2-Oxoglutarate + NADPH + H+ (R00114, EC 1.4.1.13). Catalysed by glutamate synthase (NADPH) large chain: gltB; glutamate synthase (NADPH) small chain: gltD.
  L-Glutamate => L-Glutamine. ATP + L-Glutamate + Ammonia <=> ADP + Orthophosphate + L-Glutamine (R00253, EC 6.3.1.2). Catalysed by glutamine synthetase: glnA (AARI_20350), glnA (AARI_20580).
  L-Glutamine => Ammonia + L-Glutamate. L-Glutamine + H2O <=> L-Glutamate + Ammonia (R00256, EC 3.5.1.2, 6.3.5.5). Catalysed by glutaminase: glsA (AARI_30730), AARI_32090; carbamoyl-phosphate synthase large subunit: carB (AARI_17130); carbamoyl-phosphate synthase small subunit: carA (AARI_17140); phosphoribosylformylglycinamidine synthase subunit PurQ / glutaminase: purQ (AARI_02940).
  L-Glutamine => Carbamoyl phosphate. 2 ATP + L-Glutamine + HCO3- + H2O <=> 2 ADP + Orthophosphate + L-Glutamate + Carbamoyl phosphate (R00575, EC 6.3.5.5). Catalysed by carbamoyl-phosphate synthase large subunit: carB; carbamoyl-phosphate synthase small subunit: carA.
  L-Glutamine => D-Glucosamine 6-phosphate. L-Glutamine + D-Fructose 6-phosphate <=> L-Glutamate + D-Glucosamine 6-phosphate (R00768, EC 2.6.1.16). Catalysed by glutamine---fructose-6-phosphate transaminase (isomerizing): glmS (AARI_23090).
  L-Glutamine => 5-Phosphoribosylamine. 5-Phosphoribosylamine + Diphosphate + L-Glutamate <=> L-Glutamine + 5-Phospho-alpha-D-ribose 1-diphosphate + H2O (R01072, EC 2.4.2.14). Catalysed by amidophosphoribosyltransferase: purF (AARI_25160).
  (S)-1-Pyrroline-5-carboxylate <=> L-Glutamate. (S)-1-Pyrroline-5-carboxylate + NAD+ + 2 H2O <=> L-Glutamate + NADH + H+ (R00707, EC 1.2.1.88). Catalysed by RHH-type transcriptional regulator, proline utilization regulon repressor / proline dehydrogenase / delta 1-pyrroline-5-carboxylate dehydrogenase: putA (AARI_26900).
  (S)-1-Pyrroline-5-carboxylate <=> L-Glutamate. (S)-1-Pyrroline-5-carboxylate + NADP+ + 2 H2O <=> L-Glutamate + NADPH + H+ (R00708, EC 1.2.1.88). Catalysed by RHH-type transcriptional regulator, proline utilization regulon repressor / proline dehydrogenase / delta 1-pyrroline-5-carboxylate dehydrogenase: putA.
  L-Alanine <=> Pyruvate. L-Alanine + 2-Oxoglutarate <=> Pyruvate + L-Glutamate (R00258, EC 2.6.1.2). Catalysed by alanine-synthesizing transaminase: alaT (AARI_22430).
  L-Alanine => Pyruvate. L-Alanine + Glyoxylate <=> Pyruvate + Glycine (R00369, EC 2.6.1.44). Catalysed by alanine-glyoxylate transaminase / serine-glyoxylate transaminase / serine-pyruvate transaminase: AARI_10400.
  L-Aspartate <=> Oxaloacetate. L-Aspartate + 2-Oxoglutarate <=> Oxaloacetate + L-Glutamate (R00355, EC 2.6.1.1). Catalysed by aspartate aminotransferase: aspC (AARI_23690).
  L-Aspartate => Oxaloacetate. L-Aspartate + H2O + Oxygen <=> Oxaloacetate + Ammonia + Hydrogen peroxide (R00357, EC 1.4.3.16). Catalysed by L-aspartate oxidase: nadB (AARI_13460).
  L-Aspartate => Fumarate. L-Aspartate <=> Fumarate + Ammonia (R00490, EC 4.3.1.1). Catalysed by aspartate ammonia-lyase: aspA (AARI_28600), aspA (AARI_31550).
  L-Aspartate => N6-(1,2-Dicarboxyethyl)-AMP. GTP + IMP + L-Aspartate <=> GDP + Orthophosphate + N6-(1,2-Dicarboxyethyl)-AMP (R01135, EC 6.3.4.4). Catalysed by adenylosuccinate synthase: purA (AARI_02240).
  N6-(1,2-Dicarboxyethyl)-AMP => Fumarate. N6-(1,2-Dicarboxyethyl)-AMP <=> Fumarate + AMP (R01083, EC 4.3.2.2). Catalysed by adenylosuccinate lyase: purB (AARI_28760).
  L-Aspartate => N-Carbamoyl-L-aspartate. Carbamoyl phosphate + L-Aspartate <=> Orthophosphate + N-Carbamoyl-L-aspartate (R01397, EC 2.1.3.2). Catalysed by aspartate carbamoyltransferase catalytic subunit: pyrB (AARI_17170).
  L-Aspartate => N-(L-Arginino)succinate. ATP + L-Citrulline + L-Aspartate <=> AMP + Diphosphate + N-(L-Arginino)succinate (R01954, EC 6.3.4.5). Catalysed by argininosuccinate synthase: argG (AARI_19910).
  N-(L-Arginino)succinate => Fumarate. N-(L-Arginino)succinate <=> Fumarate + L-Arginine (R01086, EC 4.3.2.1). Catalysed by argininosuccinate lyase: argH (AARI_11520).

This pathway is Alanine, aspartate and glutamate metabolism - Glutamicibacter arilaitensis.
KEGG pathway aai00250
Class: Metabolism > Amino acid metabolism
